One subsystem of EMBL GEMs Idiomarina salinarum ISL 52, a genome-scale metabolic model of Idiomarina salinarum ISL 52: 5 reactions and 4 genes.
The model file names no subsystems; reactions are grouped by the subsystem or pathway that their identifiers have in BiGG, VMH, KEGG or MetaCyc, so a group may be only a fragment of its pathway.

reaction | equation | compartment | EC | gene rule | PMID
4 Hydroxyphenylpyruvateoxygen oxidoreductase | 3-(4-Hydroxyphenyl)pyruvate + O2 -> CO2 + Homogentisate | cytosol | 1.13.11.27 | WP_034774233.1 | -
Homogentisateoxygen 1 2 oxidoreductase  decyclizing | O2 + Homogentisate -> H+ + 4 Maleylacetoacetate | cytosol | 1.13.11.5 | WP_034774236.1 | -
Maleylacetoacetate isomerase | 4 Maleylacetoacetate -> 4 Fumarylacetoacetate | cytosol | 5.2.1.2 | WP_034774243.1 | -
Fumarylacetoacetase | H2O + 4 Fumarylacetoacetate -> Acetoacetate + Fumarate + H+ | cytosol | 3.7.1.2 | - | -
2-hydroxyhepta-2,4-diene-1,7-dioate isomerase | 2-Hydroxyhepta-2-4-dienedioate <-> 2-Oxohept-3-ene-1,7-dioate | cytosol | - | WP_034773990.1 | -

Genes: WP_034774233.1, WP_034774236.1, WP_034773990.1, WP_034774243.1

Subsystem: Tyrosine metabolism